# Selenocompound metabolism - Thioalkalivibrio paradoxus
KEGG pathway tti00450
Organism: Thioalkalivibrio paradoxus (Prokaryotes > Bacteria > other Gammaproteobacteria > Thioalkalivibrio)
The steps and any description are KEGG's general ones. This genome's genes are matched to them by orthology.
Class: Metabolism > Metabolism of other amino acids

Reactions
* L-Selenocysteine => L-Alanine + Hydrogen selenide. L-Selenocysteine + Reduced acceptor <=> Hydrogen selenide + L-Alanine + Acceptor (R03599, EC 4.4.1.16). Catalysed by cysteine desulfurase / selenocysteine lyase: THITH_12770.
* Hydrogen selenide => Selenophosphoric acid. ATP + Hydrogen selenide + H2O <=> AMP + Selenophosphoric acid + Orthophosphate (R03595, EC 2.7.9.3). Catalysed by selenide, water dikinase: THITH_05430, THITH_11745.
* L-Seryl-tRNA(Sec) + Selenophosphoric acid => L-Selenocysteinyl-tRNA(Sec). L-Seryl-tRNA(Sec) + Selenophosphoric acid <=> L-Selenocysteinyl-tRNA(Sec) + Orthophosphate (R08219, EC 2.9.1.1). Catalysed by L-seryl-tRNA(Ser) seleniumtransferase: THITH_11720.
* Selenate => Adenylyl selenate. ATP + Selenate <=> Diphosphate + Adenylyl selenate (R04929, EC 2.7.7.4). Catalysed by bifunctional enzyme CysN/CysC: THITH_07335; sulfate adenylyltransferase: THITH_01400.
* Selenohomocysteine => L-Selenomethionine. Selenohomocysteine + 5-Methyltetrahydropteroyltri-L-glutamate <=> L-Selenomethionine + Tetrahydropteroyltri-L-glutamate (R09365, EC 2.1.1.13, 2.1.1.14). Catalysed by 5-methyltetrahydrofolate--homocysteine methyltransferase: metH (THITH_16310); 5-methyltetrahydropteroyltriglutamate--homocysteine methyltransferase: THITH_12430.
* L-Selenomethionine => Selenomethionyl-tRNA(Met). ATP + L-Selenomethionine + tRNA(Met) <=> AMP + Diphosphate + Selenomethionyl-tRNA(Met) (R04773, EC 6.1.1.10). Catalysed by methionyl-tRNA synthetase: metG (THITH_04400).
* Selenite => Hydrogen selenide. Hydrogen selenide + 3 NADP+ + 3 H2O <=> Selenite + 3 NADPH + 5 H+ (R03596, EC 1.8.1.9). Catalysed by thioredoxin reductase (NADPH): THITH_04940.
* Methylselenic acid => Methaneselenol. 2 NADPH + 2 H+ + Methylselenic acid <=> 2 NADP+ + 2 H2O + Methaneselenol (R09372, EC 1.8.1.9). Catalysed by thioredoxin reductase (NADPH): THITH_04940.
